Gluconeogenesis in Kribbella flavida DSM 17836

Class: Carbohydrate biosynthesis. Proteins placed by automatic annotation (unreviewed entries).

Member: phosphoenolpyruvate carboxykinase (GTP) (EC 4.1.1.32). Genes: pckG (Kfla_0279, D2PT87)
  oxaloacetate + GTP = phosphoenolpyruvate + GDP + CO2 [RHEA:10388]
Member: fructose-bisphosphatase (EC 3.1.3.11). Genes: Kfla_5587 (D2PNA9)
  beta-D-fructose 1,6-bisphosphate + H2O = beta-D-fructose 6-phosphate + phosphate [RHEA:11064]
Member: triose-phosphate isomerase (EC 5.3.1.1). Genes: tpiA (Kfla_3263, D2Q4L0)
  D-glyceraldehyde 3-phosphate = dihydroxyacetone phosphate [RHEA:18585]
